Organism: Arcobacter arenosus. Proteins placed by automatic annotation (unreviewed entries).

Member: tRNA (guanine(46)-N(7))-methyltransferase (EC 2.1.1.33). Genes: trmB (FDK22_00370, A0A5R8Y3Y9)
  guanosine(46) in tRNA + S-adenosyl-L-methionine = N(7)-methylguanosine(46) in tRNA + S-adenosyl-L-homocysteine [RHEA:42708]

Pathway: N(7)-methylguanine-tRNA biosynthesis (trna modification) in Arcobacter arenosus.
